Organism: Ricinus communis
Source: PlantRegMap
Method: promoter motif matches that lie in conserved elements or pass the FunTFBS conservation filter

Targets with a functional binding site (FunTFBS) (57):
30131.t000227, 29801.t000125, 29263.t000004, 29848.t000201, 30101.t000014, 30138.t000128, 27613.t000009, 30169.t000179, 29850.t000004, 28883.t000040, 30076.t000096, 29970.t000015, 29742.t000046, 30101.t000015, 27471.t000003, 29889.t000040, 29794.t000021, 29983.t000161, 29912.t000242, 30008.t000013, 29070.t000003, 29168.t000021, 29927.t000007, 30174.t000095, 29598.t000012,
29633.t000024, 29669.t000053, 29780.t000034, 29851.t000020, 29804.t000057, 29726.t000177, 29981.t000010, 29584.t000010, 30174.t000013, 29863.t000011, 29805.t000001, 29883.t000048, 29912.t000200, 29966.t000010, 29726.t000001, 30131.t000196, 30147.t000502, 30170.t000601, 30147.t000297, 30045.t000017, 29848.t000200, 29844.t000039, 30143.t000018, 27956.t000009, 30138.t000223,
29742.t000030, 29686.t000030, 29981.t000009, 29974.t000003, 29598.t000011, 30174.t000432, 29912.t000168

Targets with a motif in a conserved element (115):
27401.t000010, 27568.t000015, 27715.t000005, 27758.t000014, 27985.t000053, 28035.t000001, 28153.t000012, 28208.t000003, 28219.t000002, 28238.t000003, 28462.t000002, 28619.t000001, 28670.t000004, 28725.t000006, 28779.t000004, 28838.t000008, 29005.t000011, 29048.t000002, 29453.t000002, 29576.t000007, 29585.t000027, 29587.t000002, 29601.t000006, 29601.t000021, 29634.t000077,
29636.t000012, 29648.t000099, 29650.t000006, 29676.t000086, 29688.t000003, 29691.t000001, 29703.t000059, 29706.t000022, 29709.t000032, 29726.t000075, 29729.t000010, 29737.t000066, 29738.t000051, 29739.t000064, 29751.t000063, 29765.t000021, 29771.t000001, 29773.t000009, 29794.t000072, 29797.t000006, 29813.t000037, 29813.t000080, 29813.t000081, 29830.t000070, 29835.t000032,
29838.t000092, 29842.t000043, 29842.t000181, 29844.t000005, 29848.t000066, 29848.t000209, 29869.t000039, 29889.t000013, 29889.t000066, 29889.t000128, 29908.t000186, 29908.t000264, 29912.t000128, 29929.t000156, 29933.t000001, 29933.t000061, 29955.t000001, 29983.t000046, 29983.t000079, 29983.t000100, 30003.t000016, 30026.t000039, 30027.t000042, 30039.t000010, 30039.t000011,
30055.t000041, 30055.t000042, 30055.t000076, 30064.t000024, 30068.t000044, 30078.t000031, 30078.t000070, 30099.t000002, 30115.t000019, 30128.t000057, 30128.t000290, 30128.t000326, 30138.t000071, 30138.t000239, 30146.t000008, 30146.t000147, 30147.t000123, 30147.t000244, 30147.t000485, 30147.t000556, 30147.t000574, 30147.t000655, 30150.t000017, 30156.t000043, 30169.t000012,
30169.t000013, 30169.t000047, 30169.t000217, 30169.t000254, 30169.t000255, 30169.t000292, 30170.t000234, 30170.t000311, 30170.t000352, 30170.t000381, 30170.t000595, 30170.t000798, 30174.t000070, 30174.t000092, 30190.t000573

Regulon: 30226.t000079 targets
